4 hydroxyphenylacetate catabolism in Fischerella thermalis PCC 7521
Subsystem of EMBL GEMs Fischerella thermalis PCC 7521, a genome-scale metabolic model of Fischerella thermalis PCC 7521. It holds 6 reactions and 2 genes.
The model file names no subsystems; reactions are grouped by the subsystem or pathway that their identifiers have in BiGG, VMH, KEGG or MetaCyc, so a group may be only a fragment of its pathway.

1. 4 hydroxyphenylacetate 3 monooxygenase FADH2, EC 1.14.14.9
   FADH2 + O2 + 4-Hydroxyphenylacetate → FAD + H2O + 3-4-Dihydroxyphenylacetate  (cytosol)

2. 3 4 dihydroxyphenylacetate 2 3 dioxygenase, EC 1.13.11.15
   O2 + 3-4-Dihydroxyphenylacetate → H+ + 2-Hydroxy-5-carboxymethylmuconate-Semialdehyde  (cytosol)
   Genes: UYK_RS0114260

3. 5 carboxymethyl 2 hydroxymuconate delta isomerase, EC 5.3.3.10
   5-Carboxymethyl-2-hydroxymuconate → 5-Carboxy-2-oxohept-3-enedioate  (cytosol)

4. 5 carboxy 2 oxohept 3 enedioate decarboxylation
   H+ + 5-Carboxy-2-oxohept-3-enedioate → CO2 + 2-Hydroxyhepta-2-4-dienedioate  (cytosol)
   Genes: UYK_RS0114730

5. 2hh24dd hydratase
   H2O + 2-Hydroxyhepta-2-4-dienedioate → 4-Hydroxy-2-ketopimelate  (cytosol)

6. 4h2kpi Lyase, EC 4.1.2.52
   4-Hydroxy-2-ketopimelate → Pyruvate + Succinic semialdehyde  (cytosol)

Genes: UYK_RS0114260, UYK_RS0114730